MapMan bin: Protein homeostasis > ubiquitin-proteasome system > ubiquitin-fold protein conjugation > ubiquitin conjugation (ubiquitylation) > ubiquitin-ligase E3 activities > RING-domain E3 ligase activities > E3 ubiquitin ligase (DA2)
Species: Chenopodium quinoa
Database: MapMan bin assignment (PLAZA 5.0)
Identifier: 19.2.2.1.4.3.6
Parent bin: Protein homeostasis > ubiquitin-proteasome system > ubiquitin-fold protein conjugation > ubiquitin conjugation (ubiquitylation) > ubiquitin-ligase E3 activities > RING-domain E3 ligase activities

Genes assigned to this bin (2):
- AUR62037970
- LOC110696384 (uncharacterized LOC110696384)
